Lipoprotein biosynthesis (signal peptide cleavage) in Janibacter limosus

Class: Protein modification. Proteins placed by automatic annotation (unreviewed entries).

Other members. Genes: lspA (EXU32_08780, A0A4P6MXT7)
